Acetyl-CoA biosynthesis in Lactobacillus kimbladii

Class: Metabolic intermediate biosynthesis. Proteins placed by automatic annotation (unreviewed entries).

Sub-pathway: acetyl-CoA from acetate
Step 1 of 2: acetate kinase (EC 2.7.2.1). Genes: ackA (JF75_07620, A0A0F4LKP7)
  acetate + ATP = acetyl phosphate + ADP [RHEA:11352]
